L-tryptophan biosynthesis in Roseburia hominis A2-183

Class: Amino-acid biosynthesis. Proteins placed by automatic annotation (unreviewed entries).

Sub-pathway: L-tryptophan from chorismate
Step 2 of 5: anthranilate phosphoribosyltransferase (EC 2.4.2.18). Genes: trpD (RHOM_06570, G2T2P8)
  N-(5-phospho-beta-D-ribosyl)anthranilate + diphosphate = 5-phospho-alpha-D-ribose 1-diphosphate + anthranilate [RHEA:11768]
Step 3 of 5: phosphoribosylanthranilate isomerase (EC 5.3.1.24). Genes: trpF (RHOM_06555, G2T2P5)
  N-(5-phospho-beta-D-ribosyl)anthranilate = 1-(2-carboxyphenylamino)-1-deoxy-D-ribulose 5-phosphate [RHEA:21540]
Step 4 of 5: indole-3-glycerol-phosphate synthase (EC 4.1.1.48). Genes: trpC (RHOM_06550, G2T2P4)
  1-(2-carboxyphenylamino)-1-deoxy-D-ribulose 5-phosphate + H(+) = (1S,2R)-1-C-(indol-3-yl)glycerol 3-phosphate + CO2 + H2O [RHEA:23476]
Step 5 of 5: tryptophan synthase (EC 4.2.1.20). Genes: trpB (RHOM_06560, G2T2P6), trpA (RHOM_06565, G2T2P7)
  (1S,2R)-1-C-(indol-3-yl)glycerol 3-phosphate + L-serine = D-glyceraldehyde 3-phosphate + L-tryptophan + H2O [RHEA:10532]
